Peptidoglycan biosynthesis in Magnetospirillum fulvum

Class: Cell wall biogenesis. Proteins placed by automatic annotation (unreviewed entries).

Member: D-alanine--D-alanine ligase (EC 6.3.2.4). Genes: ddl (SAMN04244559_01718, A0A1H6HH68)
  2 D-alanine + ATP = D-alanyl-D-alanine + ADP + phosphate + H(+) [RHEA:11224]
Member: UDP-N-acetylmuramate dehydrogenase (EC 1.3.1.98). Genes: murB (SAMN04244559_01717, A0A1H6HME4)
  UDP-N-acetyl-alpha-D-muramate + NADP(+) = UDP-N-acetyl-3-O-(1-carboxyvinyl)-alpha-D-glucosamine + NADPH + H(+) [RHEA:12248]
Member: glutamate racemase (EC 5.1.1.3). Genes: murI (SAMN04244559_01223, A0A1H6HDP8), murI (SAMN04244559_02096, A0A1H6HX01)
  L-glutamate = D-glutamate [RHEA:12813]
Member: UDP-N-acetylmuramoyl-L-alanine--D-glutamate ligase (EC 6.3.2.9). Genes: murD (SAMN04244559_01713, A0A1H6HI51)
  UDP-N-acetyl-alpha-D-muramoyl-L-alanine + D-glutamate + ATP = UDP-N-acetyl-alpha-D-muramoyl-L-alanyl-D-glutamate + ADP + phosphate + H(+) [RHEA:16429]
Member: UDP-N-acetylglucosamine 1-carboxyvinyltransferase (EC 2.5.1.7). Genes: murA (SAMN04244559_03214, A0A1H6JJN5)
  phosphoenolpyruvate + UDP-N-acetyl-alpha-D-glucosamine = UDP-N-acetyl-3-O-(1-carboxyvinyl)-alpha-D-glucosamine + phosphate [RHEA:18681]
Member: UDP-N-acetylmuramate--L-alanine ligase (EC 6.3.2.8). Genes: murC (SAMN04244559_01716, A0A1H6HH61)
  UDP-N-acetyl-alpha-D-muramate + L-alanine + ATP = UDP-N-acetyl-alpha-D-muramoyl-L-alanine + ADP + phosphate + H(+) [RHEA:23372]
Member: UDP-N-acetylmuramoyl-L-alanyl-D-glutamate--2,6-diaminopimelate ligase (EC 6.3.2.13); UDP-N-acetylmuramoyl-tripeptide--D-alanyl-D-alanine ligase (EC 6.3.2.10). Genes: murF (SAMN04244559_01711, A0A1H6HH41)
  UDP-N-acetyl-alpha-D-muramoyl-L-alanyl-D-glutamate + meso-2,6-diaminopimelate + ATP = UDP-N-acetyl-alpha-D-muramoyl-L-alanyl-gamma-D-glutamyl-meso-2,6-diaminopimelate + ADP + phosphate + H(+) [RHEA:23676]
  D-alanyl-D-alanine + UDP-N-acetyl-alpha-D-muramoyl-L-alanyl-gamma-D-glutamyl-meso-2,6-diaminopimelate + ATP = UDP-N-acetyl-alpha-D-muramoyl-L-alanyl-gamma-D-glutamyl-meso-2,6-diaminopimeloyl-D-alanyl-D-alanine + ADP + phosphate + H(+) [RHEA:28374]
Member: peptidoglycan glycosyltransferase (EC 2.4.99.28). Genes: SAMN04244559_00508 (A0A1H6GX42), mtgA (SAMN04244559_01689, A0A1H6HM15), mrdB (SAMN04244559_02808, A0A1H6ITX9), SAMN04244559_02863 (A0A1H6J504)
  [GlcNAc-(1->4)-Mur2Ac(oyl-L-Ala-gamma-D-Glu-L-Lys-D-Ala-D-Ala)](n)-di-trans,octa-cis-undecaprenyl diphosphate + beta-D-GlcNAc-(1->4)-Mur2Ac(oyl-L-Ala-gamma-D-Glu-L-Lys-D-Ala-D-Ala)-di-trans,octa-cis-undecaprenyl diphosphate = [GlcNAc-(1->4)-Mur2Ac(oyl-L-Ala-gamma-D-Glu-L-Lys-D-Ala-D-Ala)](n+1)-di-trans,octa-cis-undecaprenyl diphosphate + di-trans,octa-cis-undecaprenyl diphosphate + H(+) [RHEA:23708]
Member: phospho-N-acetylmuramoyl-pentapeptide-transferase (EC 2.7.8.13). Genes: mraY (SAMN04244559_01712, A0A1H6HH75)
  UDP-N-acetyl-alpha-D-muramoyl-L-alanyl-gamma-D-glutamyl-meso-2,6-diaminopimeloyl-D-alanyl-D-alanine + di-trans,octa-cis-undecaprenyl phosphate = di-trans,octa-cis-undecaprenyl diphospho-N-acetyl-alpha-D-muramoyl-L-alanyl-D-glutamyl-meso-2,6-diaminopimeloyl-D-alanyl-D-alanine + UMP [RHEA:28386]
Member: undecaprenyldiphospho-muramoylpentapeptide beta-N-acetylglucosaminyltransferase (EC 2.4.1.227). Genes: murG (SAMN04244559_01715, A0A1H6HLM6)
  di-trans,octa-cis-undecaprenyl diphospho-N-acetyl-alpha-D-muramoyl-L-alanyl-D-glutamyl-meso-2,6-diaminopimeloyl-D-alanyl-D-alanine + UDP-N-acetyl-alpha-D-glucosamine = di-trans,octa-cis-undecaprenyl diphospho-[N-acetyl-alpha-D-glucosaminyl-(1->4)]-N-acetyl-alpha-D-muramoyl-L-alanyl-D-glutamyl-meso-2,6-diaminopimeloyl-D-alanyl-D-alanine + UDP + H(+) [RHEA:31227]
Other members. Genes: SAMN04244559_00052 (A0A1H6GN64), murJ (SAMN04244559_00707, A0A1H6GZ56), SAMN04244559_01999 (A0A1H6HUA4)
